# Nicotinate and nicotinamide metabolism - Pediococcus siamensis
KEGG pathway psis00760
Organism: Pediococcus siamensis (Prokaryotes > Bacteria > Bacilli > Pediococcus)
Derived from the reference map by orthology, which does not show that the pathway is active here.
Only part of this genome's gene assignments is listed here.
Class: Metabolism > Metabolism of cofactors and vitamins

[Reactions]
Deamino-NAD+ => NAD+. ATP + Deamino-NAD+ + Ammonia <=> AMP + Diphosphate + NAD+ (R00189, EC 6.3.1.5). Catalysed by NAD+ synthase: nadE (ACLJJ6_07785).
